# Sobic.004G251300 targets

Organism: Sorghum bicolor
Source: PlantRegMap
Method: promoter motif matches that lie in conserved elements or pass the FunTFBS conservation filter

Targets with a functional binding site (FunTFBS) (17):
Sobic.001G054600, Sobic.001G070100, Sobic.001G501900, Sobic.002G211501, Sobic.002G213500, Sobic.002G296200, Sobic.003G024400, Sobic.003G028800, Sobic.003G237300, Sobic.003G401800, Sobic.005G026900, Sobic.006G018300, Sobic.006G187900, Sobic.008G120200, Sobic.009G149300, Sobic.009G188750, Sobic.009G230600

Targets with a motif in a conserved element (62):
Sobic.001G130600 Sobic.001G267800 Sobic.001G320400 Sobic.001G334600 Sobic.001G362400 Sobic.001G396550 Sobic.001G442800 Sobic.001G445200 Sobic.001G480400 Sobic.001G497200 Sobic.002G160300 Sobic.002G179100 Sobic.002G199100 Sobic.002G322700 Sobic.002G340700 Sobic.002G378000 Sobic.002G408700 Sobic.003G028300 Sobic.003G045300 Sobic.003G075000 Sobic.003G105200 Sobic.003G130700 Sobic.003G239600 Sobic.003G399101 Sobic.003G409100
Sobic.003G410300 Sobic.003G431100 Sobic.004G035000 Sobic.004G041200 Sobic.004G059400 Sobic.004G061200 Sobic.004G108600 Sobic.004G117466 Sobic.004G143475 Sobic.004G208000 Sobic.004G248000 Sobic.004G347833 Sobic.005G016900 Sobic.005G034300 Sobic.005G048800 Sobic.005G175100 Sobic.005G183500 Sobic.005G226400 Sobic.006G068300 Sobic.006G150400 Sobic.006G186600 Sobic.006G230400 Sobic.006G235100 Sobic.006G261650 Sobic.007G118200
Sobic.007G125900 Sobic.007G131500 Sobic.007G148500 Sobic.007G165100 Sobic.008G030600 Sobic.008G049300 Sobic.008G099100 Sobic.008G105500 Sobic.008G167500 Sobic.009G080200 Sobic.009G134450 Sobic.010G119700
